A KEGG organism pathway
Organism: Corynebacterium sanguinis (Prokaryotes > Bacteria > Actinomycetota > Corynebacterium)
Derived from the reference map by orthology, which does not show that the pathway is active here.

[Reaction sequence 1 (genes listed for only part of it)]
(1) Tetrahydrofolate <=> 5,10-Methylenetetrahydrofolate. 5,10-Methylenetetrahydrofolate + Glycine + H2O <=> Tetrahydrofolate + L-Serine (R00945, EC 2.1.2.1). Catalysed by glycine hydroxymethyltransferase: E3227_11380.
(2) 5,10-Methylenetetrahydrofolate <=> 5,10-Methenyltetrahydrofolate. 5,10-Methylenetetrahydrofolate + NADP+ <=> 5,10-Methenyltetrahydrofolate + NADPH (R01220, EC 1.5.1.5). Catalysed by methylenetetrahydrofolate dehydrogenase (NADP+) / methenyltetrahydrofolate cyclohydrolase: E3227_01930.
(3) 5,10-Methenyltetrahydrofolate <=> 10-Formyltetrahydrofolate. 5,10-Methenyltetrahydrofolate + H2O <=> 10-Formyltetrahydrofolate + H+ (R01655, EC 3.5.4.9). Catalysed by methylenetetrahydrofolate dehydrogenase (NADP+) / methenyltetrahydrofolate cyclohydrolase: E3227_01930.
(4) 10-Formyltetrahydrofolate <=> Tetrahydrofolate. Reaction R00943. No gene is listed for this step.

[Reaction sequence 2 (genes listed for only part of it)]
(1) L-Methionine => S-Adenosyl-L-methionine. Orthophosphate + Diphosphate + S-Adenosyl-L-methionine <=> ATP + L-Methionine + H2O (R00177, EC 2.5.1.6). Catalysed by S-adenosylmethionine synthetase: E3227_08980.
(2) S-Adenosyl-L-methionine => S-Adenosyl-L-homocysteine. Reaction R04858. No gene is listed for this step.
(3) S-Adenosyl-L-homocysteine => L-Homocysteine. S-Adenosyl-L-homocysteine + H2O <=> Adenosine + L-Homocysteine (R00192, EC 3.13.2.1). Catalysed by adenosylhomocysteinase: E3227_01510.
(4) L-Serine + L-Homocysteine => L-Cystathionine. Reaction R01290. No gene is listed for this step.

[Further reactions]
* Tetrahydrofolate <=> 5,10-Methylenetetrahydrofolate. [Protein]-S8-aminomethyldihydrolipoyllysine + Tetrahydrofolate <=> Dihydrolipoylprotein + 5,10-Methylenetetrahydrofolate + Ammonia (R04125, EC 2.1.2.10). Catalysed by glycine cleavage system T protein (aminomethyltransferase): gcvT (E3227_07375).
* 5,10-Methylenetetrahydrofolate <=> Dihydrofolate. dUMP + 5,10-Methylenetetrahydrofolate <=> Dihydrofolate + dTMP (R02101, EC 2.1.1.45). Catalysed by thymidylate synthase: E3227_00730.
* Dihydrofolate <=> Tetrahydrofolate. Tetrahydrofolate + NAD+ <=> Dihydrofolate + NADH + H+ (R00936, EC 1.5.1.3). Catalysed by dihydrofolate reductase: E3227_00735.
* Dihydrofolate <=> Tetrahydrofolate. Tetrahydrofolate + NADP+ <=> Dihydrofolate + NADPH + H+ (R00939, EC 1.5.1.3). Catalysed by dihydrofolate reductase: E3227_00735.
* 5,10-Methylenetetrahydrofolate <=> Tetrahydrofolate. 5,10-Methylenetetrahydrofolate + dUMP + NADPH + H+ <=> Tetrahydrofolate + dTMP + NADP+ (R06613, EC 2.1.1.148). Catalysed by thymidylate synthase (FAD): E3227_08300.
* 5,10-Methylenetetrahydrofolate => 5-Methyltetrahydrofolate. 5-Methyltetrahydrofolate + NAD+ <=> 5,10-Methylenetetrahydrofolate + NADH + H+ (R07168, EC 1.5.1.54). Catalysed by methylenetetrahydrofolate reductase (NADH): E3227_03930.
* 5,10-Methenyltetrahydrofolate => Folinic acid. Folinic acid <=> 5,10-Methenyltetrahydrofolate + H2O (R02300, EC 2.1.2.10). Catalysed by glycine cleavage system T protein (aminomethyltransferase): gcvT.
* Folinic acid => 5,10-Methenyltetrahydrofolate. ATP + Folinic acid + H+ <=> ADP + Orthophosphate + 5,10-Methenyltetrahydrofolate (R02301, EC 6.3.3.2). Catalysed by 5-formyltetrahydrofolate cyclo-ligase: E3227_00570.
* 5,10-Methenyltetrahydrofolate => Tetrahydrofolate. 5'-Phosphoribosylglycinamide + 5,10-Methenyltetrahydrofolate + H2O <=> 5'-Phosphoribosyl-N-formylglycinamide + Tetrahydrofolate (R04326, EC 2.1.2.2). Catalysed by phosphoribosylglycinamide formyltransferase 1: E3227_00660.
* 10-Formyltetrahydrofolate <=> Tetrahydrofolate. 10-Formyltetrahydrofolate + 5'-Phosphoribosylglycinamide <=> Tetrahydrofolate + 5'-Phosphoribosyl-N-formylglycinamide (R04325, EC 2.1.2.2). Catalysed by phosphoribosylglycinamide formyltransferase 1: E3227_00660.
* 10-Formyltetrahydrofolate <=> Tetrahydrofolate. 10-Formyltetrahydrofolate + 1-(5'-Phosphoribosyl)-5-amino-4-imidazolecarboxamide <=> Tetrahydrofolate + 1-(5'-Phosphoribosyl)-5-formamido-4-imidazolecarboxamide (R04560, EC 2.1.2.3). Catalysed by phosphoribosylaminoimidazolecarboxamide formyltransferase / IMP cyclohydrolase: purH (E3227_00655).
* Folate => Tetrahydrofolate. Tetrahydrofolate + 2 NAD+ <=> Folate + 2 NADH + 2 H+ (R00937, EC 1.5.1.3). Catalysed by dihydrofolate reductase: E3227_00735.
* Folate => Tetrahydrofolate. Tetrahydrofolate + 2 NADP+ <=> Folate + 2 NADPH + 2 H+ (R00940, EC 1.5.1.3). Catalysed by dihydrofolate reductase: E3227_00735.
* Folate <=> Dihydrofolate. Dihydrofolate + NAD+ <=> Folate + NADH + H+ (R02235, EC 1.5.1.3). Catalysed by dihydrofolate reductase: E3227_00735.
* Folate <=> Dihydrofolate. Dihydrofolate + NADP+ <=> Folate + NADPH + H+ (R02236, EC 1.5.1.3). Catalysed by dihydrofolate reductase: E3227_00735.

[Other genes on the map]
* gcvP (E3227_07380): aminomethyl-transferring glycine dehydrogenase [K00281; EC 1.4.4.2]
* lpdA (E3227_02945): dihydrolipoyl dehydrogenase [K00382; EC 1.8.1.4]
* gcvH (E3227_07370): glycine cleavage system protein GcvH [K02437]

The pathway described above: One carbon pool by folate - Corynebacterium sanguinis
KEGG pathway csan00670
Class: Metabolism > Metabolism of cofactors and vitamins

[Modules complete in this genome]
* Tetrahydrofolate biosynthesis, GTP => THF (M00126)
* Glycine cleavage system (M00621)
